One subsystem of AGORA2 Escherichia coli FDAARGOS 170, a genome-scale metabolic model of Escherichia coli FDAARGOS 170, version 2.01: 16 reactions and 9 genes.

1. 1-deoxy-D-xylulose 5-phosphate synthase, EC 4.1.3.37
   Glyceraldehyde 3-phosphate + H+ + Pyruvate => CO2 + 1-deoxy-D-xylulose 5-phosphate  (cytosol)
   Genes: Escherichia_coli_FDAARGOS_170__.RAST.CDS.4146

2. 1-deoxy-D-xylulose reductoisomerase, reversible, EC 1.1.1.267
   1-deoxy-D-xylulose 5-phosphate + H+ + NADPH <=> 2-C-methyl-D-erythritol 4-phosphate + NADP+  (cytosol)
   Genes: Escherichia_coli_FDAARGOS_170__.RAST.CDS.4435

3. 2-C-methyl-D-erythritol 4-phosphate cytidylyltransferase, EC 2.7.7.60
   2-C-methyl-D-erythritol 4-phosphate + CTP + H+ => 4-(cytidine 5-diphospho)-2-C-methyl-D-erythritol + Diphosphate  (cytosol)
   Genes: Escherichia_coli_FDAARGOS_170__.RAST.CDS.1593

4. 4-(cytidine 5-diphospho)-2-C-methyl-D-erythritol kinase, EC 2.7.1.148
   4-(cytidine 5-diphospho)-2-C-methyl-D-erythritol + ATP => 2-phospho-4-(cytidine 5-diphospho)-2-C-methyl-D-erythritol + ADP + H+  (cytosol)
   Genes: Escherichia_coli_FDAARGOS_170__.RAST.CDS.3211

5. 2-C-methyl-D-erythritol 2,4-cyclodiphosphate synthase, EC 4.6.1.12
   2-phospho-4-(cytidine 5-diphospho)-2-C-methyl-D-erythritol => 2-C-methyl-D-erythritol 2,4-cyclodiphosphate + CMP  (cytosol)
   Genes: Escherichia_coli_FDAARGOS_170__.RAST.CDS.1594

6. 2C-methyl-D-erythritol 2,4 cyclodiphosphate dehydratase, EC 1.17.7.1
   2-C-methyl-D-erythritol 2,4-cyclodiphosphate + NADH => 1-hydroxy-2-methyl-2-(E)-butenyl 4-diphosphate + H2O + NAD+  (cytosol)
   Genes: Escherichia_coli_FDAARGOS_170__.RAST.CDS.1788

7. 1-hydroxy-2-methyl-2-(E)-butenyl 4-diphosphate reductase (dmpp), EC 1.17.1.2
   1-hydroxy-2-methyl-2-(E)-butenyl 4-diphosphate + H+ + NADH => Dimethylallyl diphosphate + H2O + NAD+  (cytosol)
   Genes: Escherichia_coli_FDAARGOS_170__.RAST.CDS.4594

8. 4-hydroxy-3-methylbut-2-enyl diphosphate reductase (NADP), reversible, EC 1.17.1.2
   1-hydroxy-2-methyl-2-(E)-butenyl 4-diphosphate + H+ + NADPH <=> Dimethylallyl diphosphate + H2O + NADP+  (cytosol)
   Genes: Escherichia_coli_FDAARGOS_170__.RAST.CDS.4594

9. 1-hydroxy-2-methyl-2-(E)-butenyl 4-diphosphate reductase (ipdp), EC 1.17.1.2
   1-hydroxy-2-methyl-2-(E)-butenyl 4-diphosphate + H+ + NADH => H2O + Isopentenyl diphosphate + NAD+  (cytosol)
   Genes: Escherichia_coli_FDAARGOS_170__.RAST.CDS.4594

10. geranylgeranyltranstransferase, EC 2.5.1.81
   2-trans,6-trans,10-trans-geranylgeranyl diphosphate(3-) + Isopentenyl diphosphate => all-trans-Pentaprenyl diphosphate + Diphosphate  (cytosol)
   Genes: Escherichia_coli_FDAARGOS_170__.RAST.CDS.1024

11. trans-pentaprenyltranstransferase, EC 2.5.1.90
   Isopentenyl diphosphate + all-trans-Pentaprenyl diphosphate => all-trans-Hexaprenyl diphosphate + Diphosphate  (cytosol)
   Genes: Escherichia_coli_FDAARGOS_170__.RAST.CDS.1024

12. trans-hexaprenyltranstransferase, EC 2.5.1.30
   all-trans-Hexaprenyl diphosphate + Isopentenyl diphosphate => all-trans-Heptaprenyl diphosphate + Diphosphate  (cytosol)
   Genes: Escherichia_coli_FDAARGOS_170__.RAST.CDS.1024

13. all-trans-Heptaprenyltransferase, EC 2.5.1.90
   all-trans-Heptaprenyl diphosphate + Isopentenyl diphosphate => all-trans-Octaprenyl diphosphate + Diphosphate  (cytosol)
   Genes: Escherichia_coli_FDAARGOS_170__.RAST.CDS.1024

14. prenyl transferase, EC 2.5.1.30
   Farnesyl diphosphate + 4 Isopentenyl diphosphate => all-trans-Heptaprenyl diphosphate + 4 Diphosphate  (cytosol)

15. isopentenyl-diphosphateNAD(P)+ oxidoreductase, EC 1.17.1.2
   1-hydroxy-2-methyl-2-(E)-butenyl 4-diphosphate + H+ + NADPH => H2O + Isopentenyl diphosphate + NADP+  (cytosol)
   Genes: Escherichia_coli_FDAARGOS_170__.RAST.CDS.4594

16. solanesyl-diphosphate:4-hydroxybenzoate nonaprenyltransferase
   4-hydroxybenzoate + all-trans-Nonaprenyl diphosphate; solanesyl diphosphate <=> Nonaprenyl-4-hydroxybenzoate + Diphosphate  (cytosol)
   Genes: Escherichia_coli_FDAARGOS_170__.RAST.CDS.84

Genes: Escherichia_coli_FDAARGOS_170__.RAST.CDS.3211, Escherichia_coli_FDAARGOS_170__.RAST.CDS.4594, Escherichia_coli_FDAARGOS_170__.RAST.CDS.4435, Escherichia_coli_FDAARGOS_170__.RAST.CDS.4146, Escherichia_coli_FDAARGOS_170__.RAST.CDS.1024, Escherichia_coli_FDAARGOS_170__.RAST.CDS.1788, Escherichia_coli_FDAARGOS_170__.RAST.CDS.1594, Escherichia_coli_FDAARGOS_170__.RAST.CDS.1593, Escherichia_coli_FDAARGOS_170__.RAST.CDS.84

Subsystem: Terpenoid backbone biosynthesis